Organism: Hordeum vulgare
Source: MapMan bin assignment (PLAZA 5.0)

Genes assigned to this bin (1):
- Horvu_MOREX_Un01G011900

MapMan bin: Protein modification > lipidation > glycophosphatidylinositol (GPI) anchor addition > GPI transamidase complex > component PIG-S
Identifier: 18.3.4.2.2
Parent bin: Protein modification > lipidation > glycophosphatidylinositol (GPI) anchor addition > GPI transamidase complex
